A KEGG organism pathway
Organism: Streptococcus nasisuis ZY1909104
Derived from the reference map by orthology, which does not show that the pathway is active here.
Only part of this genome's gene assignments is listed here.

## Reactions
- L-Threonine => 2-Oxobutanoate. L-Threonine <=> 2-Oxobutanoate + Ammonia (R00996, EC 4.3.1.19). Catalysed by threonine dehydratase: ilvA (AB1F57_11685).

The pathway described above: Valine, leucine and isoleucine biosynthesis - Streptococcus nasisuis ZY1909104
KEGG pathway snas00290
Class: Metabolism > Amino acid metabolism

## Modules complete in this genome
- Isoleucine biosynthesis, threonine => 2-oxobutanoate => isoleucine (M00570)
